Organism: Comamonas serinivorans. Proteins placed by automatic annotation (unreviewed entries).

Sub-pathway: CMP-3-deoxy-D-manno-octulosonate from 3-deoxy-D-manno-octulosonate and CTP
Step 1 of 1: 3-deoxy-manno-octulosonate cytidylyltransferase (EC 2.7.7.38). Genes: kdsB (CCO03_12225, A0A1Y0EPX3)
  3-deoxy-alpha-D-manno-oct-2-ulosonate + CTP = CMP-3-deoxy-beta-D-manno-octulosonate + diphosphate [RHEA:23448]

Pathway: CMP-3-deoxy-D-manno-octulosonate biosynthesis (nucleotide-sugar biosynthesis) in Comamonas serinivorans.
